L-leucine biosynthesis in Conexibacter arvalis

Class: Amino-acid biosynthesis. Proteins placed by automatic annotation (unreviewed entries).

Sub-pathway: L-leucine from 3-methyl-2-oxobutanoate
Step 1 of 4: 2-isopropylmalate synthase (EC 2.3.3.13). Genes: leuA (BDZ31_003285, A0A840IIA5)
  3-methyl-2-oxobutanoate + acetyl-CoA + H2O = (2S)-2-isopropylmalate + CoA + H(+) [RHEA:21524]
Step 2 of 4: 3-isopropylmalate dehydratase (EC 4.2.1.33). Genes: leuC (BDZ31_003277, A0A840IFP7), BDZ31_003276 (A0A840IHH9)
  (2R,3S)-3-isopropylmalate = (2S)-2-isopropylmalate [RHEA:32287]
Step 3 of 4: 3-isopropylmalate dehydrogenase (EC 1.1.1.85). Genes: leuB (BDZ31_003275, A0A840II94)
  (2R,3S)-3-isopropylmalate + NAD(+) = 4-methyl-2-oxopentanoate + CO2 + NADH [RHEA:32271]
Step 4 of 4: branched-chain-amino-acid transaminase (EC 2.6.1.42). Genes: ilvE (BDZ31_003274, A0A840IFT1)
  L-isoleucine + 2-oxoglutarate = (S)-3-methyl-2-oxopentanoate + L-glutamate [RHEA:24801]
  L-valine + 2-oxoglutarate = 3-methyl-2-oxobutanoate + L-glutamate [RHEA:24813]
  L-leucine + 2-oxoglutarate = 4-methyl-2-oxopentanoate + L-glutamate [RHEA:18321]
Step 4 of 4: branched-chain-amino-acid transaminase (EC 2.6.1.42). Genes: ilvE (BDZ31_002646, A0A840IDM0)
  L-valine + 2-oxoglutarate = 3-methyl-2-oxobutanoate + L-glutamate [RHEA:24813]
  L-isoleucine + 2-oxoglutarate = (S)-3-methyl-2-oxopentanoate + L-glutamate [RHEA:24801]
  L-leucine + 2-oxoglutarate = 4-methyl-2-oxopentanoate + L-glutamate [RHEA:18321]
